A KEGG organism pathway
Organism: Natronomonas halophila (Prokaryotes > Archaea > Methanobacteriota > Natronomonas)
The steps and any description are KEGG's general ones. This genome's genes are matched to them by orthology.
Only part of this genome's gene assignments is listed here.

Genes:
* ligA (HWV23_08450): DNA ligase (NAD+) [K01972; EC 6.5.1.2]
* mutS (HWV23_09335): DNA mismatch repair protein MutS [K03555]
* mutS (HWV23_09540): DNA mismatch repair protein MutS [K03555]
* mutL (HWV23_09515): DNA mismatch repair protein MutL [K03572]
* HWV23_08900: endonuclease MutS2 [K07456]
* HWV23_07310: single-stranded DNA binding protein [K07466]

Name of this pathway: Mismatch repair - Natronomonas halophila
KEGG pathway nho03430
Class: Genetic Information Processing > Replication and repair
